A KEGG organism pathway
Organism: Streptomyces aquilus (Prokaryotes > Bacteria > Actinomycetota > Streptomyces)
Projected from a reference pathway through KEGG orthologs, so not all of it need apply to this organism.

Reactions
- 2-Hydroxy-2,4-pentadienoate => 4-Hydroxy-2-oxopentanoate. 2-Hydroxy-2,4-pentadienoate + H2O <=> 4-Hydroxy-2-oxopentanoate (R02601, EC 4.2.1.80). Catalysed by 2-keto-4-pentenoate hydratase: EJC51_46885, EJC51_46930.
- 4-Hydroxy-2-oxopentanoate => Pyruvate + Acetaldehyde. Acetaldehyde + Pyruvate <=> 4-Hydroxy-2-oxopentanoate (R00750, EC 4.1.3.39). Catalysed by 4-hydroxy 2-oxovalerate aldolase: dmpG (EJC51_46940).
- Acetaldehyde => Acetyl-CoA. Acetaldehyde + CoA + NAD+ <=> Acetyl-CoA + NADH + H+ (R00228, EC 1.2.1.10). Catalysed by acetaldehyde dehydrogenase: EJC51_46935.
- 2-Hydroxymuconate <=> gamma-Oxalocrotonate (R03966, EC 5.3.2.6). Catalysed by 4-oxalocrotonate tautomerase: EJC51_25690, EJC51_37285, EJC51_44150.

The pathway described above: Dioxin degradation - Streptomyces aquilus
KEGG pathway saqu00621
Class: Metabolism > Xenobiotics biodegradation and metabolism
